Thiamine diphosphate biosynthesis in Psychrobacter phenylpyruvicus

Class: Cofactor biosynthesis. Proteins placed by automatic annotation (unreviewed entries).

Sub-pathway: 4-methyl-5-(2-phosphoethyl)-thiazole from 5-(2-hydroxyethyl)-4-methylthiazole
Step 1 of 1: hydroxyethylthiazole kinase (EC 2.7.1.50). Genes: thiM (NCTC10526_01551, A0A379LKX6)
  5-(2-hydroxyethyl)-4-methylthiazole + ATP = 4-methyl-5-(2-phosphooxyethyl)-thiazole + ADP + H(+) [RHEA:24212]

Sub-pathway: thiamine phosphate from 4-amino-2-methyl-5-diphosphomethylpyrimidine and 4-methyl-5-(2-phosphoethyl)-thiazole
Step 1 of 1: thiamine phosphate synthase (EC 2.5.1.3). Genes: thiE (NCTC10526_01552, A0A379LN49)
  2-(2-carboxy-4-methylthiazol-5-yl)ethyl phosphate + 4-amino-2-methyl-5-(diphosphooxymethyl)pyrimidine + 2 H(+) = thiamine phosphate + CO2 + diphosphate [RHEA:47848]
  4-methyl-5-(2-phosphooxyethyl)-thiazole + 4-amino-2-methyl-5-(diphosphooxymethyl)pyrimidine + H(+) = thiamine phosphate + diphosphate [RHEA:22328]
  2-[(2R,5Z)-2-carboxy-4-methylthiazol-5(2H)-ylidene]ethyl phosphate + 4-amino-2-methyl-5-(diphosphooxymethyl)pyrimidine + 2 H(+) = thiamine phosphate + CO2 + diphosphate [RHEA:47844]

Sub-pathway: thiamine diphosphate from thiamine phosphate
Step 1 of 1: thiamine-phosphate kinase (EC 2.7.4.16). Genes: thiL (NCTC10526_02607, A0A379LR73)
  thiamine phosphate + ATP = thiamine diphosphate + ADP [RHEA:15913]

Not placed at a step:
Member: phosphomethylpyrimidine synthase (EC 4.1.99.17). Genes: thiC (NCTC10526_02623, A0A379LNS7)
  5-amino-1-(5-phospho-beta-D-ribosyl)imidazole + S-adenosyl-L-methionine = 4-amino-2-methyl-5-(phosphooxymethyl)pyrimidine + CO + 5'-deoxyadenosine + formate + L-methionine + 3 H(+) [RHEA:24840]
Member: thiazole synthase (EC 2.8.1.10). Genes: thiG (NCTC10526_00465, A0A379LHR4)
  [ThiS sulfur-carrier protein]-C-terminal-Gly-aminoethanethioate + 2-iminoacetate + 1-deoxy-D-xylulose 5-phosphate = [ThiS sulfur-carrier protein]-C-terminal Gly-Gly + 2-[(2R,5Z)-2-carboxy-4-methylthiazol-5(2H)-ylidene]ethyl phosphate + 2 H2O + H(+) [RHEA:26297]
Member: aminopyrimidine aminohydrolase (EC 3.5.99.2). Genes: tenA (NCTC10526_02344, A0A379LQD0)
  4-amino-5-aminomethyl-2-methylpyrimidine + H2O = 4-amino-5-hydroxymethyl-2-methylpyrimidine + NH4(+) [RHEA:31799]
  thiamine + H2O = 5-(2-hydroxyethyl)-4-methylthiazole + 4-amino-5-hydroxymethyl-2-methylpyrimidine + H(+) [RHEA:17509]
Other members. Genes: thiD (NCTC10526_01553, A0A379LM79)
